Gluconeogenesis in Pseudoglutamicibacter albus UMB0715

Genome GCF_002871855.1 (Actinomycetota); 2 of 6 orthologous groups present.

- PckG, Phosphoenolpyruvate carboxykinase, GTP-dependent (COG1274; EC 4.1.1.32): CJ193_RS03615 (WP_101629903.1, 611 aa), CJ193_RS06345 (WP_070491708.1, 621 aa)
  oxaloacetate + GTP = phosphoenolpyruvate + GDP + CO2
- SuhB, Archaeal fructose-1,6-bisphosphatase (COG0483; EC 3.1.3.11): CJ193_RS02645 (WP_101630258.1, 520 aa), CJ193_RS03170 (WP_101630169.1, 357 aa), CJ193_RS09005 (WP_219401375.1, 277 aa)
  beta-D-fructose 1,6-bisphosphate + H2O = beta-D-fructose 6-phosphate + phosphate
Not found in this genome: PpsA (COG0574), PckA (COG1866), Fbp (COG0158), FbpC (COG3855)
